Pathway: Biotin metabolism - Carettochelys insculpta (pitted-shelled turtle)
KEGG pathway ciz00780
Organism: Carettochelys insculpta (pitted-shelled turtle) (Eukaryotes > Animals > Reptiles > Testudines)
Derived from the reference map by orthology, which does not show that the pathway is active here.
Only part of this genome's gene assignments is listed here.
Class: Metabolism > Metabolism of cofactors and vitamins

## Reactions
  Malonyl-[acp] methyl ester => 3-Ketoglutaryl-[acp] methyl ester. Malonyl-[acp] methyl ester + Malonyl-[acyl-carrier protein] <=> 3-Ketoglutaryl-[acp] methyl ester + CO2 + Acyl-carrier protein (R10115, EC 2.3.1.179). Catalysed by 3-oxoacyl-[acyl-carrier-protein] synthase II: OXSM (142007882).
  Glutaryl-[acp] methyl ester => 3-Ketopimeloyl-[acp] methyl ester. Glutaryl-[acp] methyl ester + Malonyl-[acyl-carrier protein] <=> 3-Ketopimeloyl-[acp] methyl ester + CO2 + Acyl-carrier protein (R10119, EC 2.3.1.179). Catalysed by 3-oxoacyl-[acyl-carrier-protein] synthase II: OXSM.
  Biotin => Biotinyl-5'-AMP. ATP + Biotin <=> Diphosphate + Biotinyl-5'-AMP (R01074, EC 6.3.4.10, 6.3.4.11, 6.3.4.15, 6.3.4.9). Catalysed by biotin---protein ligase: HLCS (142014159).
  Biotinyl-5'-AMP => Holo-[carboxylase]. Biotinyl-5'-AMP + Apo-[carboxylase] <=> AMP + Holo-[carboxylase] (R05145, EC 6.3.4.10, 6.3.4.11, 6.3.4.15, 6.3.4.9). Catalysed by biotin---protein ligase: HLCS.
  Biocytin => L-Lysine + Biotin. Biocytin + H2O <=> Biotin + L-Lysine (R01077, EC 3.5.1.12). Catalysed by biotinidase: BTD (142008826).
